Caprolactam degradation - Rhizobium rosettiformans
KEGG pathway rros00930
Organism: Rhizobium rosettiformans (Prokaryotes > Bacteria > Alphaproteobacteria > Rhizobium)
The steps and any description are KEGG's general ones. This genome's genes are matched to them by orthology.
Class: Metabolism > Xenobiotics biodegradation and metabolism

## Reactions
epsilon-Caprolactone => 6-Hydroxyhexanoic acid. epsilon-Caprolactone + H2O <=> 6-Hydroxyhexanoic acid (R03751, EC 3.1.1.17). Catalysed by gluconolactonase: D4A92_09745, D4A92_23265.
5-Carboxy-2-pentenoyl-CoA => (3S)-3-Hydroxyadipyl-CoA. 5-Carboxy-2-pentenoyl-CoA + H2O <=> (3S)-3-Hydroxyadipyl-CoA (R06942, EC 4.2.1.17). Catalysed by enoyl-CoA hydratase: D4A92_08480; 3-hydroxyacyl-CoA dehydrogenase / enoyl-CoA hydratase / 3-hydroxybutyryl-CoA epimerase: D4A92_09185.
(3S)-3-Hydroxyadipyl-CoA => 3-Oxoadipyl-CoA. (3S)-3-Hydroxyadipyl-CoA + NAD+ <=> 3-Oxoadipyl-CoA + NADH + H+ (R06941, EC 1.1.1.35). Catalysed by 3-hydroxyacyl-CoA dehydrogenase / enoyl-CoA hydratase / 3-hydroxybutyryl-CoA epimerase: D4A92_09185.

## Compounds on the reference map, across all species
Cyclohexanone; Cyclohexylamine; Cyclohexanol; 2-Hydroxycyclohexan-1-one; N-(6-Aminohexanoyl)-6-aminohexanoate; epsilon-Caprolactone; 3-Oxoadipyl-CoA; 6-Aminohexanoate; Cyclohexylsulfamate; 6-Hydroxyhexan-6-olide; trans-1,2-Cyclohexanediol; 1,8-Diazacyclotetradecane-2,9-dione; Adipate semialdehyde; 6-Hydroxyhexanoic acid; Adipate; Cyclohexane-1,2-dione; epsilon-Caprolactam; Cyclohexane; N-Cyclohexylformamide; Cyclohexyl isocyanide; cis-1,2-Cyclohexanediol; Adipyl-CoA; 5-Carboxy-2-pentenoyl-CoA; (3S)-3-Hydroxyadipyl-CoA; [N-(6-Aminohexanoyl)]n; 6-Aminohexanoate cyclic oligomer

## Related pathways
Benzoate degradation
